Organism: Chara braunii
Source: MapMan bin assignment (PLAZA 5.0)

Genes assigned to this bin (3):
- CBR_g32597
- CBR_g360
- CBR_g49466

MapMan bin: Redox homeostasis > enzymatic reactive oxygen scavenging > superoxide dismutase activities > manganese superoxide dismutase (MSD)
Identifier: 10.2.1.2
Parent bin: Redox homeostasis > enzymatic reactive oxygen scavenging > superoxide dismutase activities
